One subsystem of EMBL GEMs Catelliglobosispora koreensis DSM 44566, a genome-scale metabolic model of Catelliglobosispora koreensis DSM 44566: 68 reactions and 77 genes.
The model file names no subsystems; reactions are grouped by the subsystem or pathway that their identifiers have in BiGG, VMH, KEGG or MetaCyc, so a group may be only a fragment of its pathway.

- H+ [extracellular space] + 2 Hydroxymethyl phenol [extracellular space] <=> H+ [cytosol] + 2 Hydroxymethyl phenol [cytosol]. 2  hydroxymethyl phenol transport inout via proton symport, no gene assigned.
- H+ [extracellular space] + 2-Phosphoglycolate [extracellular space] <=> 2-Phosphoglycolate [cytosol] + H+ [cytosol]. 2 Phosphoglycolate transport inout via proton symport, no gene assigned.
- Phosphoenolpyruvate [cytosol] + N-Acetyl-D-glucosamine [extracellular space] => N-Acetyl-D-glucosamine 6-phosphate [cytosol] + Pyruvate [cytosol]. N-Acetyl-D-glucosamine transport via PEP:Pyr PTS, encoded by WP_020523687.1.
- Acetyl-cystine-bimane [cytosol] <=> Acetyl-cystine-bimane [extracellular space]. ACYSBMNt, no gene assigned.
- ATP [cytosol] + H2O [cytosol] + L-Arabinose [extracellular space] => ADP [cytosol] + L-Arabinose [cytosol] + H+ [cytosol] + Phosphate [cytosol]. L-arabinose transport via ABC system (EC 3.6.3.17), encoded by WP_020523743.1 or (WP_020523650.1 and WP_020525352.1 and WP_020525353.1).
- Phosphoenolpyruvate [cytosol] + Arbutin [extracellular space] => Arbutin 6-phosphate [cytosol] + Pyruvate [cytosol]. Arbutin transport via PEPPyr PTS, no gene assigned.
- Bimane [cytosol] <=> Bimane [extracellular space]. BMNt, no gene assigned.
- ATP [cytosol] + H2O [cytosol] + Butanesulfonate [extracellular space] => ADP [cytosol] + H+ [cytosol] + Phosphate [cytosol] + Butanesulfonate [cytosol]. Butanesulfonate transport via ABC system, no gene assigned.
- ATP [cytosol] + Calcium [cytosol] + H2O [cytosol] => ADP [cytosol] + H+ [cytosol] + Phosphate [cytosol] + Calcium [extracellular space]. Calcium efflux  via ABC system (EC 3.6.3, 3.6.3.8), encoded by WP_051105199.1.
- Calcium [cytosol] + H+ [extracellular space] <=> H+ [cytosol] + Calcium [extracellular space]. Calcium transport inout via proton antiporter, encoded by WP_020521499.1.
- ATP [cytosol] + H2O [cytosol] + Choline [extracellular space] => ADP [cytosol] + Choline [cytosol] + H+ [cytosol] + Phosphate [cytosol]. Choline transport via ABC system, encoded by (WP_020523562.1 and WP_020523564.1) or (WP_020523562.1 and WP_020523563.1 and WP_020523564.1 and WP_020523565.1).
- ATP [cytosol] + H2O [cytosol] + Choline sulfate [extracellular space] => ADP [cytosol] + H+ [cytosol] + Phosphate [cytosol] + Choline sulfate [cytosol]. Choline sulfate transport in via ABC system, no gene assigned.
- Citrate [extracellular space] + H+ [extracellular space] + Nickel [extracellular space] => Citrate [cytosol] + H+ [cytosol] + Nickel [cytosol]. Citrate transport in via Ni complex, no gene assigned.
- Co2+ [cytosol] <=> Co2+ [extracellular space]. Cobalt (Co+2) transport via diffusion (extracellular to cytoplasm), encoded by WP_020524916.1.
- ATP [cytosol] + H2O [cytosol] + Ethanesulfonate [extracellular space] => ADP [cytosol] + H+ [cytosol] + Phosphate [cytosol] + Ethanesulfonate [cytosol]. Ethanesulfonate transport via ABC system, no gene assigned.
- ATP [cytosol] + H2O [cytosol] + Fe2+ [extracellular space] => ADP [cytosol] + Fe2+ [cytosol] + H+ [cytosol] + Phosphate [cytosol]. Iron (II) transport via ABC system, encoded by WP_020522295.1 or WP_020523517.1 or (WP_020518697.1 and WP_020519514.1) or (WP_020521728.1 and WP_026208478.1 and WP_026208479.1).
- ATP [cytosol] + H2O [cytosol] + Fe3+ [extracellular space] => ADP [cytosol] + Fe3+ [cytosol] + H+ [cytosol] + Phosphate [cytosol]. Iron (III) transport via ABC system (EC 3.6.3.30), encoded by WP_020518697.1 and WP_020519514.1.
- D-Fructose [periplasm] + H+ [periplasm] => D-Fructose [cytosol] + H+ [cytosol]. D-fructose transport in via proton symport (periplasm), encoded by WP_020520685.1.
- D-Galactose [extracellular space] + H+ [extracellular space] => D-Galactose [cytosol] + H+ [cytosol]. D galactose transport in via proton symport, encoded by WP_020524941.1.
- Phosphoenolpyruvate [cytosol] + Galactitol [extracellular space] => Galactitol 1-phosphate [cytosol] + Pyruvate [cytosol]. Galactitol transport via PEP:Pyr PTS, no gene assigned.
- ATP [cytosol] + H2O [cytosol] + D-Glucose [extracellular space] => ADP [cytosol] + D-Glucose [cytosol] + H+ [cytosol] + Phosphate [cytosol]. D-glucose transport via ABC system (EC 3.6.3.17), encoded by WP_020518917.1 and WP_020524825.1 and WP_083929470.1.
- ATP [cytosol] + H2O [cytosol] + L-Glutamine [extracellular space] => ADP [cytosol] + L-Glutamine [cytosol] + H+ [cytosol] + Phosphate [cytosol]. L-glutamine transport via ABC system (EC 3.6.3.21), encoded by WP_020523500.1 and WP_020523501.1 and WP_020523502.1 and WP_020523503.1.
- ATP [cytosol] + H2O [cytosol] + Beta-1,3/1,4-glucan (Barley, n=6, Glc beta1->3,4 Glc) [extracellular space] => ADP [cytosol] + H+ [cytosol] + Phosphate [cytosol] + Beta-1,3/1,4-glucan (Barley, n=6, Glc beta1->3,4 Glc) [cytosol]. Glucan transport via ATP transporter, no gene assigned.
- ATP [cytosol] + H2O [cytosol] + Beta-1,3/1,4-glucan (Barley, n=4, Glc beta1->3,4 Glc) [extracellular space] => ADP [cytosol] + H+ [cytosol] + Phosphate [cytosol] + Beta-1,3/1,4-glucan (Barley, n=4, Glc beta1->3,4 Glc) [cytosol]. Glucan transport via ATP transporter, no gene assigned.
- ATP [cytosol] + H2O [cytosol] + Glycine betaine [extracellular space] => ADP [cytosol] + Glycine betaine [cytosol] + H+ [cytosol] + Phosphate [cytosol]. Glycine betaine transport via ABC system, encoded by (WP_020523562.1 and WP_020523564.1) or (WP_020523562.1 and WP_020523563.1 and WP_020523564.1 and WP_020523565.1).
- Glycine betaine [extracellular space] + H+ [extracellular space] <=> Glycine betaine [cytosol] + H+ [cytosol]. Glycine betaine transport via proton symport, reversible, no gene assigned.
- ATP [cytosol] + H2O [cytosol] + Glycerol 3-phosphate [extracellular space] => ADP [cytosol] + Glycerol 3-phosphate [cytosol] + H+ [cytosol] + Phosphate [cytosol]. Sn-Glycerol 3-phosphate transport via ABC system (EC 3.6.3.20), encoded by WP_020520093.1 and WP_020521589.1 and WP_020521590.1.
- H+ [periplasm] + Hexadecanoate (n-C16:0) [periplasm] => H+ [cytosol] + Hexadecanoate (n-C16:0) [cytosol]. Hexadecanoate transport via proton symport, encoded by WP_026208733.1.
- ATP [cytosol] + H2O [cytosol] + Hexanesulfonate [extracellular space] => ADP [cytosol] + H+ [cytosol] + Phosphate [cytosol] + Hexanesulfonate [cytosol]. Hexanesulfonate transport via ABC system, no gene assigned.
- H+ [extracellular space] + Hydroquinone [extracellular space] <=> H+ [cytosol] + Hydroquinone [cytosol]. Hydroquinone transport inout via proton symport, no gene assigned.
- ATP [cytosol] + H2O [cytosol] + Isethionate [extracellular space] => ADP [cytosol] + H+ [cytosol] + Phosphate [cytosol] + Isethionate [cytosol]. Isethionate transport via ABC system, no gene assigned.
- ATP [cytosol] + H2O [cytosol] + Lactose [extracellular space] => ADP [cytosol] + H+ [cytosol] + Lactose [cytosol] + Phosphate [cytosol]. Lactose transport via ABC system (import), encoded by WP_020520793.1 and WP_020520794.1 and WP_020520795.1.
- ATP [cytosol] + H2O [cytosol] + L-Leucine [extracellular space] => ADP [cytosol] + H+ [cytosol] + L-Leucine [cytosol] + Phosphate [cytosol]. L-leucine transport via ABC system, encoded by WP_020521221.1 and WP_020521222.1 and WP_020521223.1 and WP_020525621.1 and WP_026208815.1.
- L-Lactate [cytosol] + H+ [extracellular space] => H+ [cytosol] + L-Lactate [extracellular space]. L LACt3, encoded by WP_083929376.1.
- ATP [cytosol] + H2O [cytosol] + Laminaribiose [extracellular space] => ADP [cytosol] + H+ [cytosol] + Phosphate [cytosol] + Laminaribiose [cytosol]. Laminoribiose transport via ABC-transporter, no gene assigned.
- L-Lysine [cytosol] + H+ [extracellular space] => H+ [cytosol] + L-Lysine [extracellular space]. L lysine transport out via proton antiport reversible, encoded by WP_026208348.1.
- ATP [cytosol] + H2O [cytosol] + Maltose [extracellular space] => ADP [cytosol] + H+ [cytosol] + Maltose [cytosol] + Phosphate [cytosol]. Maltose transport via ABC system (EC 3.6.3.19), encoded by WP_020518917.1 and WP_020524825.1 and WP_083929470.1.
- ATP [cytosol] + H2O [cytosol] + Maltoheptaose [extracellular space] => ADP [cytosol] + H+ [cytosol] + Maltoheptaose [cytosol] + Phosphate [cytosol]. MALTHPabc, encoded by WP_020518917.1 and WP_020524825.1 and WP_083929470.1.
- ATP [cytosol] + H2O [cytosol] + Mannotetraose [extracellular space] => ADP [cytosol] + H+ [cytosol] + Phosphate [cytosol] + Mannotetraose [cytosol]. Mannotetraose transport via ABC transporter, no gene assigned.
- Magnesium [extracellular space] => Magnesium [cytosol]. Magnesium transport in/out via permease (no H+), encoded by WP_020524793.1 or WP_020524916.1.
- Sodium [cytosol] + 2 H+ [extracellular space] => 2 H+ [cytosol] + Sodium [extracellular space]. Sodium proton antiporter (H:NA is 2), encoded by WP_020526045.1.
- Nitrite [cytosol] + Nitrate [extracellular space] => Nitrate [cytosol] + Nitrite [extracellular space]. Nitrate transport in via nitrite antiport, encoded by WP_020524362.1.
- H+ [periplasm] + Undecaprenyl diphosphate galactose-rhamnose-mannose-abequose-acetyl [cytosol] => H+ [cytosol] + Undecaprenyl diphosphate galactose-rhamnose-mannose-abequose-acetyl [periplasm]. O-antigen unit (O5) translocase, no gene assigned.
- Undecaprenyl diphosphate galactose-rhamnose-mannose-abequose-acetyl [periplasm] => Undecaprenyl diphosphate galactose-rhamnose-mannose-abequose-acetyl [extracellular space]. O-antigen unit (O5) translocase, no gene assigned.
- Phthiocerol dimycocerosate A (Mtb) [cytosol] => Phthiocerol dimycocerosate A (Mtb) [extracellular space]. Pdima translocase, no gene assigned.
- ATP [cytosol] + H2O [cytosol] + Phosphate [extracellular space] => ADP [cytosol] + H+ [cytosol] + 2 Phosphate [cytosol]. Phosphate transport via ABC system (EC 3.6.3.27), encoded by WP_051104925.1.
- ATP [cytosol] + H2O [cytosol] + L-Proline [extracellular space] => ADP [cytosol] + H+ [cytosol] + Phosphate [cytosol] + L-Proline [cytosol]. L-proline transport via ABC system, encoded by (WP_020523562.1 and WP_020523564.1) or (WP_020523562.1 and WP_020523563.1 and WP_020523564.1 and WP_020523565.1).
- H+ [extracellular space] + Sulfate [extracellular space] => H+ [cytosol] + Sulfate [cytosol]. Sulfate transport in via proton symport, encoded by WP_026209020.1.
- Sulfur [extracellular space] <=> Sulfur [cytosol]. Sulfur diffusion, spontaneous (no gene).
- ATP [cytosol] + H2O [cytosol] + Sucrose [periplasm] => ADP [cytosol] + H+ [cytosol] + Phosphate [cytosol] + Sucrose [cytosol]. Sucrose ABC transporter (periplasm), encoded by WP_020519919.1 and WP_020519920.1 and WP_020524825.1 and WP_026208143.1.
- ATP [cytosol] + H2O [cytosol] + Sulfoacetate [extracellular space] => ADP [cytosol] + H+ [cytosol] + Phosphate [cytosol] + Sulfoacetate [cytosol]. Sulfoacetate transport via ABC system, no gene assigned.
- ATP [cytosol] + H2O [cytosol] + Sulfate [extracellular space] => ADP [cytosol] + H+ [cytosol] + Phosphate [cytosol] + Sulfate [cytosol]. Sulfate transport via ABC system (EC 3.6.3.25), encoded by WP_020523968.1 and WP_020523969.1 and WP_020523970.1 and WP_020523971.1.
- ATP [cytosol] + H2O [cytosol] + Trehalose [extracellular space] => ADP [cytosol] + H+ [cytosol] + Phosphate [cytosol] + Trehalose [cytosol]. Trehalose  transport via ABC system, encoded by WP_020518917.1 and WP_020524825.1 and WP_083929470.1.
- ATP [cytosol] + H2O [cytosol] + Thiosulfate [extracellular space] => ADP [cytosol] + H+ [cytosol] + Phosphate [cytosol] + Thiosulfate [cytosol]. Thiosulfate transport via ABC system (EC 3.6.3.25), encoded by WP_020523968.1 and WP_020523969.1 and WP_020523970.1 and WP_020523971.1.
- ATP [cytosol] + H2O [cytosol] + Xylotriose [extracellular space] => ADP [cytosol] + H+ [cytosol] + Phosphate [cytosol] + Xylotriose [cytosol]. Xylotriose ABC transport, no gene assigned.
- ATP [cytosol] + H2O [cytosol] + D-Xylose [extracellular space] => ADP [cytosol] + H+ [cytosol] + Phosphate [cytosol] + D-Xylose [cytosol]. D-xylose transport via ABC system, encoded by (WP_020518917.1 and WP_020524825.1 and WP_083929470.1) or (WP_020521351.1 and WP_020521549.1 and WP_020525780.1).
- ATP [cytosol] + H2O [cytosol] + Xylan (4 backbone units, 1 glcur side chain) [extracellular space] => ADP [cytosol] + H+ [cytosol] + Phosphate [cytosol] + Xylan (4 backbone units, 1 glcur side chain) [cytosol]. Oligo-xylan ABC transport, no gene assigned.
- ATP [cytosol] + H2O [cytosol] + Xylobiose [extracellular space] => ADP [cytosol] + H+ [cytosol] + Phosphate [cytosol] + Xylobiose [cytosol]. Xylobiose ABC transport, no gene assigned.
- Cadmium [cytosol] + H+ [extracellular space] + Potassium [extracellular space] => H+ [cytosol] + Potassium [cytosol] + Cadmium [extracellular space]. Cadminum transport out via antiport, encoded by WP_020524375.1.
- Potassium [cytosol] + Sodium [extracellular space] => Sodium [cytosol] + Potassium [extracellular space]. NAKtr, encoded by WP_020522967.1.
- ATP [cytosol] + H2O [cytosol] + Potassium [extracellular space] => ADP [cytosol] + H+ [cytosol] + Potassium [cytosol] + Phosphate [cytosol]. Potassium ABC transporter (EC 3.6.3.12), encoded by WP_020520827.1 and WP_020520828.1 and WP_020520829.1.
- Potassium [extracellular space] => Potassium [cytosol]. Potassium transport via uniport (facilitated diffusion), encoded by WP_083929541.1.
- Zinc [cytosol] + H+ [extracellular space] + Potassium [extracellular space] => H+ [cytosol] + Potassium [cytosol] + Zinc [extracellular space]. Zinc transport out via antiport, encoded by WP_020524375.1.
- ATP [cytosol] + H2O [cytosol] + Zinc [extracellular space] => ADP [cytosol] + H+ [cytosol] + Phosphate [cytosol] + Zinc [cytosol]. Zinc transport via ABC system (EC 3.6.3.5), encoded by WP_020522237.1 and WP_026207935.1 and WP_040391160.1.
- ATP [cytosol] + H2O [cytosol] + Cu2+ [extracellular space] => ADP [cytosol] + Cu2+ [cytosol] + H+ [cytosol] + Phosphate [cytosol]. Copper transport via ABC system (EC 3.6.3.4), encoded by WP_020519569.1.
- ATP [cytosol] + Cu2+ [cytosol] + H2O [cytosol] => ADP [cytosol] + H+ [cytosol] + Phosphate [cytosol] + Cu2+ [extracellular space]. Copper export via ATPase (EC 3.6.3.4), encoded by WP_020519316.1 or WP_020519569.1 or WP_020524850.1.
- ATP [cytosol] + H2O [cytosol] + D-Ribose [extracellular space] => ADP [cytosol] + H+ [cytosol] + Phosphate [cytosol] + D-Ribose [cytosol]. D-ribose transport via ABC system (EC 3.6.3.17), encoded by (WP_020518917.1 and WP_020524825.1 and WP_083929470.1) or (WP_020521535.1 and WP_020523648.1 and WP_020523762.1 and WP_020523793.1) or (WP_020524119.1 and WP_020524120.1 and WP_020524121.1 and WP_020524122.1).
- ATP [cytosol] + H2O [cytosol] + D-Ribose [cytosol] => ADP [cytosol] + H+ [cytosol] + Phosphate [cytosol] + D-Ribose [extracellular space]. D ribose transport out via ABC system, encoded by WP_020521535.1 and WP_020523648.1 and WP_020523762.1 and WP_020523793.1.

Genes: WP_020523687.1, WP_020523743.1, WP_020523650.1, WP_020525352.1, WP_020525353.1, WP_051105199.1, WP_020521499.1, WP_020524375.1, WP_020523562.1, WP_020523564.1, WP_020523563.1, WP_020523565.1, WP_020524916.1, WP_020519569.1, WP_020519316.1, WP_020524850.1, WP_020522295.1, WP_020523517.1, WP_020518697.1, WP_020519514.1, WP_020521728.1, WP_026208478.1, WP_026208479.1, WP_020520685.1, WP_020524941.1, WP_020518917.1, WP_020524825.1, WP_083929470.1, WP_020523500.1, WP_020523501.1, WP_020523502.1, WP_020523503.1, WP_020520093.1, WP_020521589.1, WP_020521590.1, WP_026208733.1, WP_020520827.1, WP_020520828.1, WP_020520829.1, WP_083929541.1, WP_020520793.1, WP_020520794.1, WP_020520795.1, WP_020521221.1, WP_020521222.1, WP_020521223.1, WP_020525621.1, WP_026208815.1, WP_083929376.1, WP_026208348.1, WP_020524793.1, WP_020522967.1, WP_020526045.1, WP_020524362.1, WP_051104925.1, WP_020521535.1, WP_020523648.1, WP_020523762.1, WP_020523793.1, WP_020524119.1, WP_020524120.1, WP_020524121.1, WP_020524122.1, WP_026209020.1, WP_020519919.1, WP_020519920.1, WP_026208143.1, WP_020523968.1, WP_020523969.1, WP_020523970.1, WP_020523971.1, WP_020521351.1, WP_020521549.1, WP_020525780.1, WP_020522237.1, WP_026207935.1, WP_040391160.1

Subsystem: Transport